Streptomycin biosynthesis in Selenomonadaceae bacterium UBA2829 (metagenomic species pangenome msp_0994)
Subsystem of Gut microbiome atlas model msp_0994, a genome-scale metabolic model of Selenomonadaceae bacterium UBA2829 (metagenomic species pangenome msp_0994). It holds 6 reactions.
The model file names no subsystems; reactions are grouped by the subsystem or pathway that their identifiers have in BiGG, VMH, KEGG or MetaCyc, so a group may be only a fragment of its pathway.

- ATP + D-Glucose => ADP + D-glucose-6-phosphate in the cytosol. ATP:D-glucose 6-phosphotransferase (EC 2.7.1.1, 2.7.1.2), no gene assigned.
- H2O + Inositol 3-phosphate => Phosphate + H+ + L-Inositol in the cytosol. 1D-myo-Inositol 3-phosphate phosphahydrolase (EC 3.1.3.25), no gene assigned.
- Glucose-1-phosphate + TTP <=> PPi + dTDPglucose in the cytosol. dTTP:alpha-D-glucose-1-phosphate thymidylyltransferase (EC 2.7.7.24, 2.7.7.33), no gene assigned.
- dTDPglucose => H2O + dTDP-4-oxo-6-deoxy-D-glucose in the cytosol. dTDPglucose 4,6-hydro-lyase (EC 4.2.1.46), no gene assigned.
- dTDP-4-oxo-6-deoxy-D-glucose <=> dTDP-4-oxo-L-rhamnose in the cytosol. dTDP-4-dehydro-6-deoxy-D-glucose 3,5-epimerase (EC 5.1.3.13), no gene assigned.
- NADPH + H+ + dTDP-4-oxo-L-rhamnose => NADP + dTDP-rhamnose in the cytosol. dTDP-6-deoxy-L-mannose:NADP+ 4-oxidoreductase (EC 1.1.1.133), no gene assigned.